Organism: Maricaulis salignorans. Proteins placed by automatic annotation (unreviewed entries).

Member: glycerol-3-phosphate dehydrogenase [NAD(P)(+)] (EC 1.1.1.94); glycerol-3-phosphate dehydrogenase (NAD(+)) (EC 1.1.1.8). Genes: gpsA (SAMN04488568_11096, A0A1G9SWD9)
  sn-glycerol 3-phosphate + NAD(+) = dihydroxyacetone phosphate + NADH + H(+) [RHEA:11092]
  sn-glycerol 3-phosphate + NADP(+) = dihydroxyacetone phosphate + NADPH + H(+) [RHEA:11096]

Pathway: glycerophospholipid metabolism (membrane lipid metabolism) in Maricaulis salignorans.
